# DNA replication - Rhizobium indigoferae
KEGG pathway rif03030
Organism: Rhizobium indigoferae (Prokaryotes > Bacteria > Alphaproteobacteria > Rhizobium)
The steps and any description are KEGG's general ones. This genome's genes are matched to them by orthology.
Only part of this genome's gene assignments is listed here.
Class: Genetic Information Processing > Replication and repair

A complex network of interacting proteins and enzymes is required for DNA replication. Generally, DNA replication follows a multistep enzymatic pathway. At the DNA replication fork, a DNA helicase (DnaB or MCM complex) precedes the DNA synthetic machinery and unwinds the duplex parental DNA in cooperation with the SSB or RPA. On the leading strand, replication occurs continuously in a 5 to 3 direction, whereas on the lagging strand, DNA replication occurs discontinuously by synthesis and joining of short Okazaki fragments. In prokaryotes, the leading strand replication apparatus consists of a DNA polymerase (pol III core), a sliding clamp (beta), and a clamp loader (gamma delta complex). The DNA primase (DnaG) is needed to form RNA primers. Normally, during replication of the lagging-strand DNA template, an RNA primer is removed either by an RNase H or by the 5 to 3 exonuclease activity of DNA pol I, and the DNA ligase joins the Okazaki fragments. In eukaryotes, three DNA polymerases (alpha, delta, and epsilon) have been identified. DNA primase forms a permanent complex with DNA polymerase alpha. PCNA and RFC function as a clamp and a clamp loader. FEN 1 and RNase H1 remove the RNA from the Okazaki fragments and DNA ligase I joins the DNA.

Genes:
- ligA (U5G49_002939): NAD-dependent DNA ligase LigA [K01972; EC 6.5.1.2]
- U5G49_001230: replicative DNA helicase [K02314; EC 5.6.2.3]
- dnaG (U5G49_003072): DNA primase [K02316; EC 2.7.7.101]
- polA (U5G49_004549): DNA polymerase I [K02335; EC 2.7.7.7]
- dnaE (U5G49_001422): DNA polymerase III subunit alpha [K02337; EC 2.7.7.7]
- dnaN (U5G49_004712): DNA polymerase III subunit beta [K02338; EC 2.7.7.7]
- U5G49_001251: DNA polymerase III subunit chi [K02339; EC 2.7.7.7]
- holA (U5G49_004375): DNA polymerase III subunit delta [K02340; EC 2.7.7.7]
- U5G49_002022: DNA polymerase III subunit delta' [K02341; EC 2.7.7.7]
- U5G49_002937: 3'-5' exonuclease [K02342; EC 2.7.7.7]
- dnaQ (U5G49_004388): DNA polymerase III subunit epsilon [K02342; EC 2.7.7.7]
- U5G49_004872: 3'-5' exonuclease [K02342; EC 2.7.7.7]
- U5G49_004522: DNA polymerase III subunit gamma/tau [K02343; EC 2.7.7.7]
- ssb (U5G49_001732): single-stranded DNA-binding protein [K03111]
- U5G49_001955: single-stranded DNA-binding protein [K03111]
- rnhA (U5G49_000645): ribonuclease HI [K03469; EC 3.1.26.4]
- U5G49_002223: ribonuclease H [K03469; EC 3.1.26.4]
- U5G49_000557: ribonuclease HII [K03470; EC 3.1.26.4]
